# RNA processing > pre-RNA splicing > U2-type-intron-specific major spliceosome > U1 small nuclear ribonucleoprotein particle (snRNP) > accessory protein activities > pre-mRNA-processing protein (LUC7)

Organism: Zea mays
Source: MapMan bin assignment (MapMan store resource 537)

Genes assigned to this bin (5):
- LOC100282822 (uncharacterized LOC100282822)
- LOC103632296 (luc7-like protein 3)
- LOC100193186 (LUC7 N_terminus domain-containing protein)
- LOC100191822 (uncharacterized LOC100191822)
- LOC100273852 (LUC7 related protein)

Identifier: 16.1.1.1.5.2
Parent bin: RNA processing > pre-RNA splicing > U2-type-intron-specific major spliceosome > U1 small nuclear ribonucleoprotein particle (snRNP) > accessory protein activities
